5-methoxycarbonylmethyl-2-thiouridine-tRNA biosynthesis in Mycena chlorophos

Class: tRNA modification. Proteins placed by automatic annotation (unreviewed entries).

Member: tRNA carboxymethyluridine synthase (EC 2.3.1.311). Genes: HMN09_00005000 (A0A8H6WM69)
  uridine(34) in tRNA + acetyl-CoA + S-adenosyl-L-methionine + H2O = 5-(carboxymethyl)uridine(34) in tRNA + 5'-deoxyadenosine + L-methionine + CoA + 2 H(+) [RHEA:61020]
Other members. Genes: HMN09_01011800 (A0A8H6SHH3), HMN09_00531900 (A0A8H6T9U4), URM1 (HMN09_00276700, A0A8H6TKF2), HMN09_01310500 (A0A8H6VQJ9), HMN09_00607700 (A0A8H6W9F2), HMN09_00638500 (A0A8H6WAL3), NCS6 (HMN09_00492300, A0A8H6WE93), NCS2 (HMN09_00414000, A0A8H6WLI0), UBA4 (HMN09_00045500, A0A8H6WPU1)
